Organism: Pseudonocardia oroxyli. Proteins placed by automatic annotation (unreviewed entries).

Sub-pathway: L-threonine from L-aspartate
Step 1 of 5: aspartate kinase (EC 2.7.2.4). Genes: SAMN05216377_112144 (A0A1G7UT28)
  L-aspartate + ATP = 4-phospho-L-aspartate + ADP [RHEA:23776]
Step 3 of 5: homoserine dehydrogenase (EC 1.1.1.3). Genes: SAMN05216377_106171 (A0A1G7N9G6)
  L-homoserine + NAD(+) = L-aspartate 4-semialdehyde + NADH + H(+) [RHEA:15757]
  L-homoserine + NADP(+) = L-aspartate 4-semialdehyde + NADPH + H(+) [RHEA:15761]
Step 4 of 5: homoserine kinase (EC 2.7.1.39). Genes: thrB (SAMN05216377_106169, A0A1G7N914)
  L-homoserine + ATP = O-phospho-L-homoserine + ADP + H(+) [RHEA:13985]
Step 5 of 5: threonine synthase (EC 4.2.3.1). Genes: SAMN05216377_106170 (A0A1G7N990)
  O-phospho-L-homoserine + H2O = L-threonine + phosphate [RHEA:10840]

Pathway: L-threonine biosynthesis (amino-acid biosynthesis) in Pseudonocardia oroxyli.
